Photosynthesis > photophosphorylation > photosystem II > photosynthetic acclimation > regulatory acetylation
Phyllostachys edulis, MapMan bin assignment (PLAZA 5.0)

Identifier: 1.1.1.5.2
Parent bin: Photosynthesis > photophosphorylation > photosystem II > photosynthetic acclimation
Child terms with annotated genes: Photosynthesis > photophosphorylation > photosystem II > photosynthetic acclimation > regulatory acetylation > lysine acetyltransferase (NSI) (2)

Photosynthesis > photophosphorylation > photosystem II > photosynthetic acclimation > regulatory acetylation > lysine acetyltransferase (NSI) (2):
- PH02Gene05544
- PH02Gene02432
